Organism: Spirodela polyrhiza
Source: MapMan bin assignment (MapMan store resource 545)

Factor (5):
spipo17g0047400, spipo0g0068100, spipo0g0075200, spipo8g0011200, spipo26g0018000

Factor (5):
spipo2g0085700, spipo32g0008100, spipo4g0007600, spipo4g0048400, spipo9g0017200

Factor (5):
spipo15g0035400, spipo20g0017200, spipo22g0011500, spipo3g0013900, spipo6g0056300

PPR-type factor activities (58):
spipo2g0019700, spipo28g0018900, spipo1g0104100, spipo1g0044700, spipo12g0048300, spipo13g0000600, spipo21g0028800, spipo3g0022100, spipo0g0141000, spipo2g0063100, spipo5g0067000, spipo32g0004400, spipo4g0024600, spipo0g0053100, spipo1g0089800, spipo27g0020800, spipo0g0034900, spipo29g0006000, spipo8g0016800, spipo0g0080500, spipo5g0078000, spipo3g0015100, spipo4g0096400, spipo2g0013200, spipo11g0063500,
spipo3g0096900, spipo5g0057100, spipo4g0029900, spipo21g0004300, spipo21g0008200, spipo3g0076500, spipo21g0030700, spipo1g0054900, spipo9g0007500, spipo5g0005300, spipo6g0013100, spipo7g0022800, spipo21g0010800, spipo10g0019700, spipo2g0059800, spipo11g0000100, spipo19g0011800, spipo12g0014800, spipo4g0101700, spipo9g0047800, spipo15g0025900, spipo13g0019900, spipo3g0052400, spipo13g0020500, spipo0g0021700,
spipo9g0056900, spipo2g0111300, spipo15g0007600, spipo12g0038700, spipo22g0011800, spipo15g0007000, spipo1g0022800, spipo1g0048500

Co-factor (1):
spipo8g0049800

MapMan bin: RNA processing > organelle machinery > RNA modification > C-to-U RNA editing
Identifier: 16.6.2.2
Parent bin: RNA processing > organelle machinery > RNA modification
Child terms with annotated genes: RNA processing > organelle machinery > RNA modification > C-to-U RNA editing > RNA editing factor (MORF) (5); RNA processing > organelle machinery > RNA modification > C-to-U RNA editing > RNA editing factor (ORRM) (5); RNA processing > organelle machinery > RNA modification > C-to-U RNA editing > RNA editing factor (OZ) (5); RNA processing > organelle machinery > RNA modification > C-to-U RNA editing > PPR-type RNA editing factor activities (58); RNA processing > organelle machinery > RNA modification > C-to-U RNA editing > RNA editing co-factor (WTG1) (1)
